Clusters of the STRING functional association network
Organism: Eucalyptus grandis
Each line gives the genes, then the name.

EUGRSUZ_L02381, EUGRSUZ_J01947, EUGRSUZ_J02246, EUGRSUZ_G00661, EUGRSUZ_D02648, EUGRSUZ_A01097 -> mRNA 3-UTR binding, and Positive regulation of mRNA processing
A0A058ZV52, EUGRSUZ_L00403, EUGRSUZ_J00241, EUGRSUZ_I02599, EUGRSUZ_I02753, EUGRSUZ_G00639, EUGRSUZ_F00448, EUGRSUZ_F03014, EUGRSUZ_B00692, EUGRSUZ_B01058, EUGRSUZ_B03782 -> Mixed, incl. FCS-Like Zinc finger 8/MARD1, and Oleosin
EUGRSUZ_L00403, EUGRSUZ_I02753, EUGRSUZ_F00448, EUGRSUZ_B00692, EUGRSUZ_B03782 -> Mixed, incl. FCS-Like Zinc finger 8/MARD1, and Oleosin
EUGRSUZ_L01323, EUGRSUZ_F00897, EUGRSUZ_F00779, EUGRSUZ_A01814, EUGRSUZ_A02345 -> DTW domain-containing protein DTWD2/TAPT
EUGRSUZ_L01910, EUGRSUZ_K02142, EUGRSUZ_K02500, EUGRSUZ_K03159, EUGRSUZ_J00785, EUGRSUZ_J01291, EUGRSUZ_I00196, EUGRSUZ_I01513, EUGRSUZ_I02657, EUGRSUZ_H00653, EUGRSUZ_H00779, EUGRSUZ_H00898, EUGRSUZ_H01017, EUGRSUZ_H02736, EUGRSUZ_H04242, EUGRSUZ_H04290, EUGRSUZ_H04240, EUGRSUZ_H04287, EUGRSUZ_G00026, EUGRSUZ_G02159, EUGRSUZ_G02309, EUGRSUZ_F00839, EUGRSUZ_F00966, EUGRSUZ_F02891, EUGRSUZ_F03102, EUGRSUZ_F04244, EUGRSUZ_E01281, EUGRSUZ_E01289, EUGRSUZ_E01295, EUGRSUZ_E01302, EUGRSUZ_E01301, EUGRSUZ_E01291, EUGRSUZ_E01296, EUGRSUZ_E01271, EUGRSUZ_E01293, EUGRSUZ_E01298, EUGRSUZ_E01278, EUGRSUZ_E01297, EUGRSUZ_E01306, EUGRSUZ_E02372, EUGRSUZ_D00663, EUGRSUZ_D02431, EUGRSUZ_D02631, EUGRSUZ_D02629, EUGRSUZ_C00139, EUGRSUZ_D02632, EUGRSUZ_D02634, EUGRSUZ_C01210, EUGRSUZ_C04089, EUGRSUZ_B00771, EUGRSUZ_B02565, EUGRSUZ_B02210, EUGRSUZ_B02581, EUGRSUZ_B03388, EUGRSUZ_B03629, EUGRSUZ_A02202, EUGRSUZ_A02807 -> Mixed, incl. Virus X resistance protein-like, coiled-coil domain, and RPM1-interacting protein 4/NOI4
EUGRSUZ_K02500, EUGRSUZ_K03159, EUGRSUZ_J00785, EUGRSUZ_J01291, EUGRSUZ_I00196, EUGRSUZ_I01513, EUGRSUZ_I02657, EUGRSUZ_H00653, EUGRSUZ_H00898, EUGRSUZ_H01017, EUGRSUZ_H04287, EUGRSUZ_G00026, EUGRSUZ_G02159, EUGRSUZ_G02309, EUGRSUZ_F00966, EUGRSUZ_F02891, EUGRSUZ_F03102, EUGRSUZ_E01289, EUGRSUZ_E01295, EUGRSUZ_E01302, EUGRSUZ_E01291, EUGRSUZ_E01296, EUGRSUZ_E01293, EUGRSUZ_E01298, EUGRSUZ_E01297, EUGRSUZ_E01306, EUGRSUZ_D00663, EUGRSUZ_D02631, EUGRSUZ_D02629, EUGRSUZ_C00139, EUGRSUZ_D02634, EUGRSUZ_C01210, EUGRSUZ_C04089, EUGRSUZ_B00771, EUGRSUZ_B02565, EUGRSUZ_B02210, EUGRSUZ_B02581, EUGRSUZ_B03388, EUGRSUZ_B03629, EUGRSUZ_A02807 -> Mixed, incl. Virus X resistance protein-like, coiled-coil domain, and PWWP domain
EUGRSUZ_K02500, EUGRSUZ_K03159, EUGRSUZ_J00785, EUGRSUZ_I01513, EUGRSUZ_I02657, EUGRSUZ_H00653, EUGRSUZ_H00898, EUGRSUZ_H01017, EUGRSUZ_G00026, EUGRSUZ_G02159, EUGRSUZ_G02309, EUGRSUZ_F00966, EUGRSUZ_F02891, EUGRSUZ_F03102, EUGRSUZ_E01289, EUGRSUZ_E01295, EUGRSUZ_E01302, EUGRSUZ_E01291, EUGRSUZ_E01296, EUGRSUZ_E01293, EUGRSUZ_E01298, EUGRSUZ_E01297, EUGRSUZ_E01306, EUGRSUZ_D00663, EUGRSUZ_D02631, EUGRSUZ_D02629, EUGRSUZ_C00139, EUGRSUZ_C01210, EUGRSUZ_C04089, EUGRSUZ_B00771, EUGRSUZ_B02581, EUGRSUZ_B03388, EUGRSUZ_B03629, EUGRSUZ_A02807 -> Mixed, incl. Virus X resistance protein-like, coiled-coil domain, and PWWP domain
EUGRSUZ_K02500, EUGRSUZ_K03159, EUGRSUZ_J00785, EUGRSUZ_I01513, EUGRSUZ_I02657, EUGRSUZ_H00653, EUGRSUZ_H00898, EUGRSUZ_H01017, EUGRSUZ_G00026, EUGRSUZ_G02159, EUGRSUZ_G02309, EUGRSUZ_F00966, EUGRSUZ_F02891, EUGRSUZ_F03102, EUGRSUZ_E01295, EUGRSUZ_E01302, EUGRSUZ_E01296, EUGRSUZ_E01293, EUGRSUZ_E01298, EUGRSUZ_E01297, EUGRSUZ_D02631, EUGRSUZ_D02629, EUGRSUZ_C00139, EUGRSUZ_C01210, EUGRSUZ_C04089, EUGRSUZ_B00771, EUGRSUZ_B03629, EUGRSUZ_A02807 -> Mixed, incl. Virus X resistance protein-like, coiled-coil domain, and PWWP domain
EUGRSUZ_K03159, EUGRSUZ_J00785, EUGRSUZ_I02657, EUGRSUZ_H00653, EUGRSUZ_H00898, EUGRSUZ_H01017, EUGRSUZ_G00026, EUGRSUZ_G02159, EUGRSUZ_F03102, EUGRSUZ_E01295, EUGRSUZ_E01302, EUGRSUZ_E01296, EUGRSUZ_E01293, EUGRSUZ_D02631, EUGRSUZ_C04089, EUGRSUZ_B00771 -> Mostly uncharacterized, incl. Myosin-binding protein, and PWWP domain containing protein PWWP2-like
EUGRSUZ_K03159, EUGRSUZ_J00785, EUGRSUZ_I02657, EUGRSUZ_H01017, EUGRSUZ_G00026, EUGRSUZ_G02159, EUGRSUZ_F03102, EUGRSUZ_E01295, EUGRSUZ_E01293, EUGRSUZ_C04089, EUGRSUZ_B00771 -> Mostly uncharacterized, incl. Myosin-binding protein, and PWWP domain containing protein PWWP2-like
EUGRSUZ_K03159, EUGRSUZ_J00785, EUGRSUZ_G00026, EUGRSUZ_G02159, EUGRSUZ_F03102 -> Mixed, incl. Myosin-binding protein, and PWWP domain containing protein PWWP2-like
EUGRSUZ_K02500, EUGRSUZ_G02309, EUGRSUZ_F00966, EUGRSUZ_F02891, EUGRSUZ_C00139, EUGRSUZ_B03629, EUGRSUZ_A02807 -> Mixed, incl. Zinc finger protein 3-like, and Response to calcium ion
EUGRSUZ_J01291, EUGRSUZ_I00196, EUGRSUZ_H04287, EUGRSUZ_D02634, EUGRSUZ_B02565, EUGRSUZ_B02210 -> Mixed, incl. E3 ubiquitin-protein ligase PUB22/23/24-like, and Sterile alpha motif.
EUGRSUZ_K02142, EUGRSUZ_H00779, EUGRSUZ_H02736, EUGRSUZ_H04242, EUGRSUZ_H04240, EUGRSUZ_F00839, EUGRSUZ_F04244, EUGRSUZ_E01281, EUGRSUZ_E01301, EUGRSUZ_E01271, EUGRSUZ_E01278, EUGRSUZ_E02372, EUGRSUZ_D02431, EUGRSUZ_D02632, EUGRSUZ_A02202 -> Mixed, incl. RPM1-interacting protein 4/NOI4, and Domain of unknown function DUF569
EUGRSUZ_K02142, EUGRSUZ_H00779, EUGRSUZ_H02736, EUGRSUZ_H04240, EUGRSUZ_F00839, EUGRSUZ_E01301, EUGRSUZ_E01271, EUGRSUZ_E02372, EUGRSUZ_D02632, EUGRSUZ_A02202 -> RPM1-interacting protein 4/NOI4, and Virus X resistance protein-like, coiled-coil domain
EUGRSUZ_K02142, EUGRSUZ_H00779, EUGRSUZ_H02736, EUGRSUZ_F00839, EUGRSUZ_D02632 -> RPM1-interacting protein 4/NOI4, and Virus X resistance protein-like, coiled-coil domain
EUGRSUZ_L01173, EUGRSUZ_K00557, EUGRSUZ_K00305, EUGRSUZ_K01707, EUGRSUZ_J02983, EUGRSUZ_I00122, EUGRSUZ_I00014, EUGRSUZ_H00919, EUGRSUZ_H00746, EUGRSUZ_G01517, EUGRSUZ_G01184, EUGRSUZ_G03024, A0A059BLR8, EUGRSUZ_F02831, EUGRSUZ_F04228, EUGRSUZ_E00048, EUGRSUZ_E00422, EUGRSUZ_E00884, EUGRSUZ_E02044, EUGRSUZ_E04251, EUGRSUZ_E04232, EUGRSUZ_D01050, EUGRSUZ_D01049, EUGRSUZ_D02085, EUGRSUZ_D02084, EUGRSUZ_D01760, EUGRSUZ_D02086, EUGRSUZ_C02545, A0A059DEZ2, EUGRSUZ_A01747, EUGRSUZ_A01836, EUGRSUZ_A02955 -> Mixed, incl. HIT-like domain, and Transcriptional Coactivator p15 (PC4)
EUGRSUZ_K00557, EUGRSUZ_K01707, EUGRSUZ_J02983, EUGRSUZ_I00122, EUGRSUZ_H00919, EUGRSUZ_H00746, EUGRSUZ_G01517, EUGRSUZ_G03024, A0A059BLR8, EUGRSUZ_E00048, EUGRSUZ_E00422, EUGRSUZ_E00884, EUGRSUZ_E02044, EUGRSUZ_E04251, EUGRSUZ_D01050, EUGRSUZ_D01049, EUGRSUZ_D02085, EUGRSUZ_D02084, EUGRSUZ_D01760, EUGRSUZ_D02086, A0A059DEZ2, EUGRSUZ_A01747, EUGRSUZ_A01836 -> Mixed, incl. HIT-like domain, and Transcriptional Coactivator p15 (PC4)
EUGRSUZ_K00557, EUGRSUZ_K01707, EUGRSUZ_H00919, EUGRSUZ_H00746, EUGRSUZ_G01517, EUGRSUZ_G03024, A0A059BLR8, EUGRSUZ_E00422, EUGRSUZ_E02044, EUGRSUZ_E04251, EUGRSUZ_D01050, EUGRSUZ_D02085, EUGRSUZ_D02084, EUGRSUZ_D02086, A0A059DEZ2, EUGRSUZ_A01747, EUGRSUZ_A01836 -> Mixed, incl. HIT-like domain, and RNA Polymerase I Transcription Initiation
EUGRSUZ_K00557, EUGRSUZ_H00919, EUGRSUZ_G01517, EUGRSUZ_G03024, A0A059BLR8, EUGRSUZ_E00422, EUGRSUZ_E02044, A0A059DEZ2, EUGRSUZ_A01747, EUGRSUZ_A01836 -> Mixed, incl. Positive regulation of histone H3-K4 methylation, and Heavy metal binding protein HIPP-like
EUGRSUZ_K00557, EUGRSUZ_G01517, EUGRSUZ_G03024, A0A059BLR8, EUGRSUZ_A01747 -> Mixed, incl. Pollen sperm cell differentiation, and L10-interacting MYB domain-containing protein
EUGRSUZ_H00919, EUGRSUZ_E00422, EUGRSUZ_E02044, A0A059DEZ2, EUGRSUZ_A01836 -> Mixed, incl. Positive regulation of histone H3-K4 methylation, and Heavy metal binding protein HIPP-like
EUGRSUZ_K01707, EUGRSUZ_H00746, EUGRSUZ_E04251, EUGRSUZ_D02085, EUGRSUZ_D02084, EUGRSUZ_D02086 -> Histidine triad (HIT) protein, and RNA Polymerase I Transcription Initiation
EUGRSUZ_J02983, EUGRSUZ_I00122, EUGRSUZ_E00048, EUGRSUZ_E00884, EUGRSUZ_D01049, EUGRSUZ_D01760 -> Transcriptional Coactivator p15 (PC4), and bis(5-adenosyl)-triphosphatase activity
EUGRSUZ_L01173, EUGRSUZ_K00305, EUGRSUZ_E04232, EUGRSUZ_C02545, EUGRSUZ_A02955 -> PHR1-like, and Pepsin-like domain, plant
EUGRSUZ_K01302, EUGRSUZ_K02982, EUGRSUZ_J00587, EUGRSUZ_J00575, EUGRSUZ_J01909, EUGRSUZ_J02627, EUGRSUZ_H00453, EUGRSUZ_H04285, EUGRSUZ_G00110, EUGRSUZ_F04004, EUGRSUZ_C02715, EUGRSUZ_C04178, EUGRSUZ_B00528, EUGRSUZ_B01355, EUGRSUZ_A02583, EUGRSUZ_A02984 -> Mixed, incl. Domain of unknown function (DUF4793), and Long-chain fatty acid-CoA ligase activity
EUGRSUZ_K02982, EUGRSUZ_J00587, EUGRSUZ_J00575, EUGRSUZ_J01909, EUGRSUZ_H00453, EUGRSUZ_G00110, EUGRSUZ_A02984 -> Mixed, incl. Domain of unknown function (DUF4793), and Phosphoenolpyruvate carboxykinase
EUGRSUZ_H04285, EUGRSUZ_F04004, EUGRSUZ_B00528, EUGRSUZ_B01355, EUGRSUZ_A02583 -> Mixed, incl. Chloroplast RNA modification, and E3 ubiquitin-protein ligase PUB22/23/24-like
EUGRSUZ_L02472, EUGRSUZ_L01394, EUGRSUZ_L00732, EUGRSUZ_L01111, EUGRSUZ_L01561, EUGRSUZ_L01150, EUGRSUZ_K00885, EUGRSUZ_K01861, EUGRSUZ_K01863, EUGRSUZ_K01754, EUGRSUZ_K01864, EUGRSUZ_K01717, EUGRSUZ_K01808, EUGRSUZ_K02012, EUGRSUZ_I01433, EUGRSUZ_I01796, EUGRSUZ_H00590, EUGRSUZ_H01150, EUGRSUZ_H01990, EUGRSUZ_H03258, EUGRSUZ_F00554, A0A059BM55, EUGRSUZ_F00923, EUGRSUZ_F01101, EUGRSUZ_F02637, EUGRSUZ_F03271, EUGRSUZ_F02929, EUGRSUZ_E00896, EUGRSUZ_E00928, EUGRSUZ_E01887, EUGRSUZ_E01910, EUGRSUZ_E01908, EUGRSUZ_E03802, EUGRSUZ_E03801, A0A059C9W6, EUGRSUZ_E03799, EUGRSUZ_E03806, EUGRSUZ_E04238, EUGRSUZ_D01200, EUGRSUZ_C00235, EUGRSUZ_C01200, EUGRSUZ_C01231, EUGRSUZ_C01199, EUGRSUZ_C01209, A0A059CNN8, EUGRSUZ_C01213, EUGRSUZ_C01198, EUGRSUZ_C01216, EUGRSUZ_C01206, EUGRSUZ_C02098, EUGRSUZ_C02522, A0A059CSC0, EUGRSUZ_C03906, EUGRSUZ_B03788, EUGRSUZ_A01749, EUGRSUZ_A02109 -> Mixed, incl. Virus X resistance protein-like, coiled-coil domain, and Protein of unknown function DUF594
EUGRSUZ_L02472, EUGRSUZ_L01394, EUGRSUZ_L01561, EUGRSUZ_K00885, EUGRSUZ_K01861, EUGRSUZ_K01863, EUGRSUZ_K01754, EUGRSUZ_K01864, EUGRSUZ_K01808, EUGRSUZ_K02012, EUGRSUZ_I01433, EUGRSUZ_H00590, EUGRSUZ_H01150, EUGRSUZ_H01990, EUGRSUZ_H03258, EUGRSUZ_F02637, EUGRSUZ_F03271, EUGRSUZ_F02929, EUGRSUZ_E01887, EUGRSUZ_E01910, EUGRSUZ_E01908, EUGRSUZ_E03802, EUGRSUZ_E03801, A0A059C9W6, EUGRSUZ_E03799, EUGRSUZ_E03806, EUGRSUZ_E04238, EUGRSUZ_D01200, EUGRSUZ_C00235, EUGRSUZ_C01200, EUGRSUZ_C01231, EUGRSUZ_C01199, EUGRSUZ_C01209, A0A059CNN8, EUGRSUZ_C01213, EUGRSUZ_C01198, EUGRSUZ_C01216, EUGRSUZ_C01206, EUGRSUZ_C02098, EUGRSUZ_C02522, A0A059CSC0, EUGRSUZ_B03788, EUGRSUZ_A01749, EUGRSUZ_A02109 -> Mixed, incl. Virus X resistance protein-like, coiled-coil domain, and Protein of unknown function DUF594
EUGRSUZ_L01394, EUGRSUZ_L01561, EUGRSUZ_K00885, EUGRSUZ_K01861, EUGRSUZ_K01863, EUGRSUZ_K01864, EUGRSUZ_K01808, EUGRSUZ_K02012, EUGRSUZ_I01433, EUGRSUZ_H00590, EUGRSUZ_H01150, EUGRSUZ_H01990, EUGRSUZ_H03258, EUGRSUZ_F02637, EUGRSUZ_F03271, EUGRSUZ_F02929, EUGRSUZ_E01887, EUGRSUZ_E01910, EUGRSUZ_E01908, EUGRSUZ_E03801, EUGRSUZ_E03799, EUGRSUZ_E03806, EUGRSUZ_D01200, EUGRSUZ_C00235, EUGRSUZ_C01200, EUGRSUZ_C01231, EUGRSUZ_C01199, EUGRSUZ_C01209, A0A059CNN8, EUGRSUZ_C01213, EUGRSUZ_C01198, EUGRSUZ_C01216, EUGRSUZ_C01206, EUGRSUZ_C02098, EUGRSUZ_C02522, A0A059CSC0, EUGRSUZ_B03788, EUGRSUZ_A01749, EUGRSUZ_A02109 -> Mixed, incl. Protein of unknown function DUF594, and Virus X resistance protein-like, coiled-coil domain
EUGRSUZ_L01561, EUGRSUZ_K01863, EUGRSUZ_K02012, EUGRSUZ_H03258, EUGRSUZ_F03271, EUGRSUZ_E01887, EUGRSUZ_E01910, EUGRSUZ_E01908, EUGRSUZ_E03799, EUGRSUZ_E03806, EUGRSUZ_C01200, EUGRSUZ_C01231, EUGRSUZ_C01199, EUGRSUZ_C01209, A0A059CNN8, EUGRSUZ_C01213, EUGRSUZ_C01198, EUGRSUZ_C01216, EUGRSUZ_C01206, EUGRSUZ_C02522, A0A059CSC0, EUGRSUZ_B03788 -> Mixed, incl. Protein of unknown function DUF594, and Zinc finger protein 3-like
EUGRSUZ_L01561, EUGRSUZ_K01863, EUGRSUZ_H03258, EUGRSUZ_F03271, EUGRSUZ_E01887, EUGRSUZ_E01910, EUGRSUZ_E01908, EUGRSUZ_E03806, EUGRSUZ_C01231, EUGRSUZ_C01199, EUGRSUZ_C01209, A0A059CNN8, EUGRSUZ_C01198, EUGRSUZ_C01216, EUGRSUZ_C01206, EUGRSUZ_C02522, EUGRSUZ_B03788 -> Mixed, incl. Protein of unknown function DUF594, and Zinc finger protein 3-like
EUGRSUZ_L01561, EUGRSUZ_K01863, EUGRSUZ_H03258, EUGRSUZ_F03271, EUGRSUZ_E01887, EUGRSUZ_C01231, EUGRSUZ_C01199, A0A059CNN8, EUGRSUZ_C01216, EUGRSUZ_C02522, EUGRSUZ_B03788 -> Mixed, incl. Zinc finger protein 3-like, and Protein of unknown function DUF594
EUGRSUZ_H03258, EUGRSUZ_F03271, EUGRSUZ_E01887, EUGRSUZ_C01231, EUGRSUZ_C01199, A0A059CNN8 -> Zinc finger protein 3-like, and Protein of unknown function DUF594
EUGRSUZ_K02778, EUGRSUZ_J02065, EUGRSUZ_J02799, EUGRSUZ_G02699, EUGRSUZ_F03603, EUGRSUZ_B00177 -> MORF/ORRM1/DAG-like, and RNA recognition motif
EUGRSUZ_L01394, EUGRSUZ_K00885, EUGRSUZ_K01861, EUGRSUZ_K01808, EUGRSUZ_I01433, EUGRSUZ_H00590, EUGRSUZ_H01150, EUGRSUZ_H01990, EUGRSUZ_F02637, EUGRSUZ_F02929, EUGRSUZ_D01200, EUGRSUZ_C00235, EUGRSUZ_C02098, EUGRSUZ_A01749, EUGRSUZ_A02109 -> Mostly uncharacterized, incl. APO domain, and EGF domain, unclasssified subfamily
EUGRSUZ_K01808, EUGRSUZ_I01433, EUGRSUZ_H01150, EUGRSUZ_H01990, EUGRSUZ_F02637, EUGRSUZ_A02109 -> Mixed, incl. APO domain, and Nodulation
EUGRSUZ_K00885, EUGRSUZ_F02929, EUGRSUZ_C00235, EUGRSUZ_C02098, EUGRSUZ_A01749 -> Mixed, incl. EGF domain, unclasssified subfamily, and ANTH domain
EUGRSUZ_L00732, EUGRSUZ_L01150, EUGRSUZ_K01717, EUGRSUZ_I01796, EUGRSUZ_F00554, A0A059BM55, EUGRSUZ_F00923, EUGRSUZ_F01101, EUGRSUZ_E00896, EUGRSUZ_E00928, EUGRSUZ_C03906 -> Leucine-rich repeats, typical (most populated) subfamily, and NB-ARC domain
